Organism: Pseudomonas mangiferae. Proteins placed by automatic annotation (unreviewed entries).

Sub-pathway: precorrin-2 from uroporphyrinogen III
Step 1 of 1: uroporphyrinogen-III C-methyltransferase (EC 2.1.1.107); sirohydrochlorin ferrochelatase (EC 4.99.1.4); precorrin-2 dehydrogenase (EC 1.3.1.76). Genes: cobA (FM069_00380, A0A553H434)
  uroporphyrinogen III + 2 S-adenosyl-L-methionine = precorrin-2 + 2 S-adenosyl-L-homocysteine + H(+) [RHEA:32459]
  siroheme + 2 H(+) = sirohydrochlorin + Fe(2+) [RHEA:24360]
  precorrin-2 + NAD(+) = sirohydrochlorin + NADH + 2 H(+) [RHEA:15613]

Pathway: siroheme biosynthesis (porphyrin-containing compound metabolism) in Pseudomonas mangiferae.
